PlantSEED subsystem: Photosystem II

Organism: Setaria italica. PlantSEED functional roles with their genes and reactions; genes were assigned by protein similarity to curated Arabidopsis enzymes.

Photosystem II CP22 protein PsbS
  genes: Si002574m
  2 H2O + 2 Plastoquinone A + 4 hn <=> O2 + 2 Plastoquinol-9
Photosystem II oxygen evolving complex protein PsbP
  genes: Si007114m
  2 H2O + 2 Plastoquinone A + 4 hn <=> O2 + 2 Plastoquinol-9
Photosystem II oxygen evolving complex protein PsbQ
  genes: Si011308m, Si031101m, Si018719m
  2 H2O + 2 Plastoquinone A + 4 hn <=> O2 + 2 Plastoquinol-9
Photosystem II protein Psb27
  genes: Si038607m
  2 H2O + 2 Plastoquinone A + 4 hn <=> O2 + 2 Plastoquinol-9
Photosystem II protein PsbI
  genes: Si008552m, Si025037m
  2 H2O + 2 Plastoquinone A + 4 hn <=> O2 + 2 Plastoquinol-9
Photosystem II protein PsbJ
  genes: Si020883m, Si020869m
  2 H2O + 2 Plastoquinone A + 4 hn <=> O2 + 2 Plastoquinol-9
Photosystem II protein PsbK
  genes: Si018775m, Si007947m, Si020855m
  2 H2O + 2 Plastoquinone A + 4 hn <=> O2 + 2 Plastoquinol-9
Photosystem II protein PsbL
  genes: Si020865m, Si020866m
  2 H2O + 2 Plastoquinone A + 4 hn <=> O2 + 2 Plastoquinol-9
Photosystem II protein PsbN
  genes: Si020870m
  2 H2O + 2 Plastoquinone A + 4 hn <=> O2 + 2 Plastoquinol-9
Photosystem II protein PsbX
  genes: Si031565m, Si037472m
  2 H2O + 2 Plastoquinone A + 4 hn <=> O2 + 2 Plastoquinol-9
Photosystem II protein PsbZ
  genes: Si039577m
  2 H2O + 2 Plastoquinone A + 4 hn <=> O2 + 2 Plastoquinol-9
Photosystem II stability/assembly factor HCF136/Ycf48
  genes: Si006603m
  2 H2O + 2 Plastoquinone A + 4 hn <=> O2 + 2 Plastoquinol-9
Putative chaperon-like protein Ycf39 for quinone binding in Photosystem II
  genes: Si013906m
  2 H2O + 2 Plastoquinone A + 4 hn <=> O2 + 2 Plastoquinol-9

Class: Energy

MetaCyc pathways covered: photosynthesis light reactions